Styrene degradation - Paracoccus pantotrophus
KEGG pathway ppan00643
Organism: Paracoccus pantotrophus (Prokaryotes > Bacteria > Alphaproteobacteria > Paracoccus)
Projected from a reference pathway through KEGG orthologs, so not all of it need apply to this organism.
Class: Metabolism > Xenobiotics biodegradation and metabolism

[Reactions]
Homogentisate => 4-Maleylacetoacetate. Homogentisate + Oxygen <=> 4-Maleylacetoacetate (R02519, EC 1.13.11.5). Catalysed by homogentisate 1,2-dioxygenase: ESD82_10025.
4-Fumarylacetoacetate => Fumarate + Acetoacetate. Acetoacetate + Fumarate <=> 4-Fumarylacetoacetate + H2O (R01364, EC 3.7.1.2). Catalysed by fumarylacetoacetase: fahA (ESD82_10020).
Acrylamide => Acrylic acid. Acrylic acid + Ammonia <=> Acrylamide + H2O (R05551, EC 3.5.1.4). Catalysed by amidase: ESD82_10035.
3-Vinylcatechol => 2-Hydroxy-6-oxoocta-2,4,7-trienoate. 3-Vinylcatechol + Oxygen <=> 2-Hydroxy-6-oxoocta-2,4,7-trienoate (R05404, EC 1.13.11.2). Catalysed by catechol 2,3-dioxygenase: ESD82_19290.
2-Phenylacetamide => Phenylacetic acid. 2-Phenylacetamide + H2O <=> Phenylacetic acid + Ammonia (R02540, EC 3.5.1.4). Catalysed by amidase: ESD82_10035.
